Pyrimidine degradation in Pacificitalea manganoxidans DY25

Genome GCF_002504165.1 (Alphaproteobacteria); 6 of 7 orthologous groups present.

- SsuD, Pyrimidine monooxygenase RutA (COG2141; EC 1.14.99.46): CBW24_RS06055 (WP_097372998.1, 319 aa), CBW24_RS12510 (WP_097373788.1, 342 aa), CBW24_RS14330 (WP_097373962.1, 338 aa)
  (1) uracil + FMNH2 + NADH + O2 = (Z)-3-ureidoacrylate + FMN + NAD(+) + H2O + H(+). (2) thymine + FMNH2 + NADH + O2 = (Z)-2-methylureidoacrylate + FMN + NAD(+) + H2O + H(+)
- PncA, Ureidoacrylate amidohydrolase (COG1335; EC 3.5.1.110): CBW24_RS00880 (WP_097372365.1, 200 aa), CBW24_RS04245 (WP_097372778.1, 220 aa), CBW24_RS11020 (WP_097373609.1, 222 aa), CBW24_RS11030 (WP_088661588.1, 225 aa)
  (1) (Z)-3-ureidoacrylate + H2O + H(+) = (Z)-3-aminoacrylate + NH4(+) + CO2. (2) (Z)-2-methylureidoacrylate + H2O + H(+) = (Z)-2-methylaminoacrylate + NH4(+) + CO2
- RidA, Enamine deaminase RidA (COG0251; EC 3.5.99.10): CBW24_RS00075 (WP_097372268.1, 114 aa), CBW24_RS00190 (WP_097372278.1, 152 aa), CBW24_RS03530 (WP_097372696.1, 136 aa), CBW24_RS12850 (WP_232529784.1, 129 aa)
  (1) 2-iminobutanoate + H2O = 2-oxobutanoate + NH4(+). (2) 2-iminopropanoate + H2O = pyruvate + NH4(+)
- NfnB, Malonic semialdehyde reductase (COG0778; EC 1.1.1.298): CBW24_RS09125 (WP_097373403.1, 192 aa), CBW24_RS17220 (WP_097374513.1, 216 aa), CBW24_RS18430 (WP_157773259.1, 74 aa)
  3-hydroxypropanoate + NADP(+) = 3-oxopropanoate + NADPH + H(+)
- YdfG, 3-hydroxy acid dehydrogenase (COG4221; 1.1.1.298;EC 1.1.1.381): CBW24_RS01515 (WP_097372454.1, 251 aa)
  3-hydroxypropanoate + NADP(+) = 3-oxopropanoate + NADPH + H(+); L-allo-threonine + NADP(+) = aminoacetone + CO2 + NADPH
- RutF, NADH-flavin reductase (COG1853; EC 1.5.1.42): CBW24_RS05750 (WP_232530160.1, 213 aa), CBW24_RS06785 (WP_097373082.1, 174 aa)
  FMNH2 + NAD(+) = FMN + NADH + 2 H(+)
Not found in this genome: UraA (COG2233)
